Tetrahydrofolate interconversion in Microbotryum intermedium

Class: One-carbon metabolism. Proteins placed by automatic annotation (unreviewed entries).

Member: glycine hydroxymethyltransferase (EC 2.1.2.1). Genes: BQ2448_2484 (A0A238FC46)
  (6R)-5,10-methylene-5,6,7,8-tetrahydrofolate + glycine + H2O = (6S)-5,6,7,8-tetrahydrofolate + L-serine [RHEA:15481]
Member: formate--tetrahydrofolate ligase (EC 6.3.4.3). Genes: BQ2448_5640 (A0A238F5C9)
  (6S)-5,6,7,8-tetrahydrofolate + formate + ATP = (6R)-10-formyltetrahydrofolate + ADP + phosphate [RHEA:20221]
Other members. Genes: BQ2448_2105 (A0A238F7B0), BQ2448_1838 (A0A238FEZ2)
